Protein homeostasis > ubiquitin-proteasome system > membrane-associated protein degradation > ER-associated protein degradation (ERAD) > substrate extraction
Acer truncatum, MapMan bin assignment (PLAZA 5.0)

Identifier: 19.2.4.2.2
Parent bin: Protein homeostasis > ubiquitin-proteasome system > membrane-associated protein degradation > ER-associated protein degradation (ERAD)
Child terms with annotated genes: Protein homeostasis > ubiquitin-proteasome system > membrane-associated protein degradation > ER-associated protein degradation (ERAD) > substrate extraction > substrate-to-CDC48 bridging factor (PUX1) (1); Protein homeostasis > ubiquitin-proteasome system > membrane-associated protein degradation > ER-associated protein degradation (ERAD) > substrate extraction > membrane protein retrotranslocase (DFM1) (4)

Protein homeostasis > ubiquitin-proteasome system > membrane-associated protein degradation > ER-associated protein degradation (ERAD) > substrate extraction > substrate-to-CDC48 bridging factor (PUX1) (1):
- Atru.chr6.2487

Protein homeostasis > ubiquitin-proteasome system > membrane-associated protein degradation > ER-associated protein degradation (ERAD) > substrate extraction > membrane protein retrotranslocase (DFM1) (4):
- Atru.chr1.861_Atru.chr1.862
- Atru.chr7.1486
- Atru.chr10.2187
- Atru.chr7.2047
